Nitrate reduction (assimilation) in Actinocrinis puniceicyclus

Class: Nitrogen metabolism. Proteins placed by automatic annotation (unreviewed entries).

Member: assimilatory sulfite reductase (ferredoxin) (EC 1.8.7.1). Genes: nirB (KGA66_05605, A0A8J8BA32)
  hydrogen sulfide + 6 oxidized [2Fe-2S]-[ferredoxin] + 3 H2O = sulfite + 6 reduced [2Fe-2S]-[ferredoxin] + 7 H(+) [RHEA:23132]
